chorismate biosynthesis I

Organism: Cicer arietinum ICC4958
Source: Carietinum_icc4958Cyc enzyme list, placed on PMN pathways by enzyme name (computationally predicted pathway/genome database)

Steps:
[3-dehydroquinate biosynthesis I]
1. phosphoenolpyruvate + D-erythrose 4-phosphate + H2O => 3-deoxy-D-arabino-heptulosonate 7-phosphate + phosphate (EC 2.5.1.54; DAHPSYN-RXN)
   enzyme: 3-deoxy-7-phosphoheptulonate synthase, encoded by Ca_14010, Ca_02561
2. 3-deoxy-D-arabino-heptulosonate 7-phosphate => 3-dehydroquinate + phosphate (EC 4.2.3.4; 3-DEHYDROQUINATE-SYNTHASE-RXN)
   enzyme: 3-dehydroquinate synthase, encoded by Ca_23353
[chorismate biosynthesis from 3-dehydroquinate]
3. 3-dehydroquinate => H2O + 3-dehydroshikimate (EC 4.2.1.10; 3-DEHYDROQUINATE-DEHYDRATASE-RXN)
   enzyme: 3-dehydroquinate dehydratase, encoded by Ca_02165
4. H+ + 3-dehydroshikimate + NADPH => shikimate + NADP+ (EC 1.1.1.25; SHIKIMATE-5-DEHYDROGENASE-RXN)
   enzyme: shikimate dehydrogenase, encoded by Ca_02165
5. shikimate + ATP => H+ + shikimate 3-phosphate + ADP (EC 2.7.1.71; SHIKIMATE-KINASE-RXN)
   enzyme: shikimate kinase, encoded by Ca_15911, Ca_28550
6. shikimate 3-phosphate + phosphoenolpyruvate => 5-enolpyruvoyl-shikimate 3-phosphate + phosphate (EC 2.5.1.19; 2.5.1.19-RXN)
   enzyme: 3-phosphoshikimate 1-carboxyvinyltransferase, encoded by Ca_17719
7. 5-enolpyruvoyl-shikimate 3-phosphate => phosphate + chorismate (EC 4.2.3.5; CHORISMATE-SYNTHASE-RXN)
   enzyme: chorismate synthase, encoded by Ca_10097, Ca_10181, Ca_10182

Genes (10): Ca_14010, Ca_02561, Ca_23353, Ca_02165, Ca_15911, Ca_28550, Ca_17719, Ca_10097, Ca_10181, Ca_10182

Identifier: ARO-PWY
Synonyms: aromatic amino acid biosynthesis; shikimate pathway
Pathway class: Chorismate Biosynthesis
Sub-pathways: chorismate biosynthesis from 3-dehydroquinate; 3-dehydroquinate biosynthesis I
Linked pathways: D-erythrose 4-phosphate -> pentose phosphate pathway (non-oxidative branch)
Evidence in the reference record: computational

Summary (from the reference record of this pathway):
Chorismate is an important intermediate that leads to the biosyntrhesis of several essential metabolites, including the aromatic amino acids L-phenylalanine, L-tyrosine and L-tryptophan, vitamins E and K, ubiquinone and certain siderophores [PMID 4200844, 2279393]. In this pathway, which is often referred to as the shikimate pathway, chorismate is synthesized from the central metabolite D-erythrose 4-phosphate. The pathway is found in prokaryotes (mostly bacteria) and several eukaryotes, including ascomycete fungi, apicomplexans, plants and algae [PMID 16963634]. The presence of the pathway in many parasites and pathogens, but not in metazoa, makes it a prime drug target [PMID 17348836]. The broad-spectrum systemic herbicide glyphosate, which is used to kill weeds (known best under the tradename Roundup) is an inhibitor of the enzyme 5-enolpyruvylshikimate-3-phosphate synthase (EC 2.5.1.19), which catalyzes a reaction in the pathway (the condensation of shikimate 3-phosphate and phosphoenolpyruvate to form 5-enolpyruvoyl-shikimate 3-phosphate). The organization and structure of the shikimate pathway enzymes varies between taxonomic groups [PMID 2824247], with a differential distribution of fused genes. In most prokaryotes the seven shikimate pathway enzymes are encoded as separate polypeptides. The plant enzymes (which are nucleus encoded, but assumed to function within the plastid) are also encoded as separate polypeptides, with the exception of AroD and AroE that have fused to a single bifunctional polypeptide. In contrast, all fungi, as well as the apicomplexan Toxoplasma gondii, possess a pentafunctional supergene which includes conserved domains homologous to the genes (in fusion order) AroB, AroA, AroL/K, AroD, and AroE [PMID 2825635, 14711585]. In Escherichia coli, the first reaction in the pathway is catalyzed by three separate enzymes, each of which is subject to feedback inhibition by one of the three amino acids that are synthesized from chorismate - L-phenylalanine, L-tyrosine and L-tryptophan. The enzyme subject to regulation by tryptophan (encoded by aroH) cannot be inhibited more than 60 percent, ensuring that sufficient enzymatic activity is present to permit synthesis of the other four metabolites synthesized from chorismate even in the presence of all three amino acids.
